# Solute transport > carrier-mediated transport > APC superfamily > APC family

Organism: Fragaria vesca
Source: MapMan bin assignment (PLAZA 5.0)

Solute transport > carrier-mediated transport > APC superfamily > APC family > amino acid transporter (LAT) (8):
- FvH4_3g45290
- FvH4_3g45240
- FvH4_5g24050
- FvH4_3g08770
- FvH4_2g15680
- FvH4_2g03970
- FvH4_3g45281
- FvH4_4g35270

Solute transport > carrier-mediated transport > APC superfamily > APC family > cationic amino acid transporter (CAT) (9):
FvH4_1g28560 FvH4_3g09930 FvH4_3g09940 FvH4_3g13060 FvH4_3g16770 FvH4_3g16810 FvH4_5g20380 FvH4_7g05050 FvH4_7g09870

Solute transport > carrier-mediated transport > APC superfamily > APC family > gamma-aminobutyric acid transporter (GABP) (5):
- FvH4_2g27770
- FvH4_4g26580
- FvH4_2g27760
- FvH4_1g24970
- FvH4_2g27771

Identifier: 24.2.3.5
Parent bin: Solute transport > carrier-mediated transport > APC superfamily
Child terms with annotated genes: Solute transport > carrier-mediated transport > APC superfamily > APC family > amino acid transporter (LAT) (8); Solute transport > carrier-mediated transport > APC superfamily > APC family > cationic amino acid transporter (CAT) (9); Solute transport > carrier-mediated transport > APC superfamily > APC family > gamma-aminobutyric acid transporter (GABP) (5)
